# Cell cycle organisation > organelle division > plastid division > plastid-nucleoid partitioning factor (YLMG1)

Organism: Chenopodium quinoa
Source: MapMan bin assignment (PLAZA 5.0)

Genes assigned to this bin (4):
AUR62020921 LOC110700314 LOC110727564 LOC110711673

Identifier: 13.6.1.6
Parent bin: Cell cycle organisation > organelle division > plastid division
